Cell wall organisation > hemicellulose > xyloglucan > biosynthesis > galactosyltransferase (XLT2)
Tripterygium wilfordii, MapMan bin assignment (PLAZA 5.0)

Identifier: 21.2.1.1.6
Parent bin: Cell wall organisation > hemicellulose > xyloglucan > biosynthesis

Genes assigned to this bin (1):
- TWI23G0286
